CMP-3-deoxy-D-manno-octulosonate biosynthesis in Paragemmobacter aquarius
Subsystem of Gemmobacter-aquarius (paromita98/RECONSTRUCTION-OF-GENOME-SCALE-METABOLIC-MODEL), a genome-scale metabolic model of Paragemmobacter aquarius. It holds 4 reactions and 1 gene.

reaction | equation | compartment | EC | gene rule | PMID
D-arabinose-5-phosphate aldose-ketose-isomerase | D-Arabinose5-phosphate <=> D-Ribulose5-phosphate | cytosol | 5.3.1.13 | - | -
phosphoenolpyruvate:D-arabinose-5-phosphate C-(1-carboxyvinyl)transferase (phosphate-hydrolysing, 2-carboxy-2-oxoethyl-forming) | H2O + Phosphoenolpyruvate + D-Arabinose5-phosphate => Phosphate + 3-Deoxy-D-manno-octulosonate8-phosphate | cytosol | 2.5.1.55, 4.1.2.16 | NZ_CP028918_1_1787362_1786556 | -
3-Deoxy-D-manno-octulosonate-8-phosphate 8-phosphohydrolase | H2O + 3-Deoxy-D-manno-octulosonate8-phosphate => Phosphate + KDO | cytosol | 3.1.3.45 | - | -
CTP:3-deoxy-D-manno-octulosonate cytidylyltransferase | CTP + KDO => PPi + H+ + CMP-KDO | cytosol | 2.7.7.38 | - | -